A KEGG organism pathway
Organism: Sideroxydans lithotrophicus (Prokaryotes > Bacteria > Betaproteobacteria > Sideroxydans)
Genes are placed on KEGG's reference pathway by orthology. The organism may not use every step.

Reactions
3-Oxo-OPC8-CoA => OPC6-CoA. OPC6-CoA + Acetyl-CoA <=> CoA + 3-Oxo-OPC8-CoA (R07891, EC 2.3.1.16). Catalysed by acetyl-CoA acyltransferase: Slit_1850.
3-Oxo-OPC6-CoA => OPC4-CoA. OPC4-CoA + Acetyl-CoA <=> CoA + 3-Oxo-OPC6-CoA (R07895, EC 2.3.1.16). Catalysed by acetyl-CoA acyltransferase: Slit_1850.
3-Oxo-OPC4-CoA => (+)-7-Isojasmonic acid CoA. (+)-7-Isojasmonic acid CoA + Acetyl-CoA <=> CoA + 3-Oxo-OPC4-CoA (R07899, EC 2.3.1.16). Catalysed by acetyl-CoA acyltransferase: Slit_1850.

Name of this pathway: alpha-Linolenic acid metabolism - Sideroxydans lithotrophicus
KEGG pathway slt00592
Class: Metabolism > Lipid metabolism
